# Glycoside Hydrolase family GH36

CAZy family.
Mechanism: Retaining a
Clan: GH-D
3D Structure Status: ( β / α ) 8 barrel
Catalytic Nucleophile/Base: Asp (experimental)
Catalytic Proton Donor: Asp (experimental)
Note: Mechanistic commonality with family GH27 demonstrated by Comfort et al. (2007) Biochemistry, 46: 3319-3330 (PMID: 17323919)

Activities (name, then the residues and bonds around the reacting bond, then the reactant):
EC 3.2.1.22: a-galactosidase [aDGalp 1,X alcohol H2O
EC 3.2.1.49: antigen a-1,3-N-acetylgalactosaminidase [aDGalpNAc 1,3 DGalp 1,X alcohol H2O
EC 3.2.1.88: b-L-arabinopyranosidase [bLArap 1,X alcohol H2O
EC 3.2.1.-: antigen a-1,3-galactosidase [aDGalp 1,3 (aLFucp-1,2)bDGalp 1,X alcohol H2O
EC 3.2.1.-: antigen exo-a-1,3-galactosamine [aDGalpN 1,3 (aLFucp-1,2)bDGalp 1,X alcohol H2O
EC 3.2.1.-: raffinose exo-a-1,6-galactosidase [aDGalp 1,6 aDGlcp 1,2 bDFruf] H2O
EC 2.4.1.67: galactinol-raffinose galactosyltransferase [aDGalp 1,6 aDGalp 1,6 aDGlcp-1,2-bDFruf] a-myo-inositol
EC 2.4.1.82: galactinol-sucrose galactosyltransferase [aDGalp 1,6 aDGlcp 1,2 bDFruf] a-myo-inositol
EC 3.2.1.-: melibiose a-1,6-galactosidase [aDGalp 1,6 DGlcp] H2O
Characterized enzymes:
α-galactosidase (GalS; SSO3127), EC 3.2.1.22 - Saccharolobus solfataricus P2; GenBank AAK43227.1; UniProt Q97U94
α-galactosidase (GalSt; ST2554), EC 3.2.1.22 - Sulfurisphaera tokodaii str. 7; GenBank BAB67666.1; UniProt F9VPH4, Q96XG2
α-galactosidase (agaAGN14), EC 3.2.1.22 - Arthrobacter sp. GN14; GenBank AFE82294.1; UniProt M4GPV9
galactomannan-specific α-galactosidase (Rafa_1; BoGal36A; Bovatus_02926; BACOVA_02091) (Gal36A), EC 3.2.1.22 - Bacteroides ovatus ATCC 8483; GenBank ALJ47535.1; UniProt A0AAN3D8G6, A7LW87
α-galactosidase (HMPREF1071_01410), EC 3.2.1.22 - Bacteroides salyersiae CL02T12C01; GenBank EIY66649.1; UniProt I9I1E3
β-L-arabinopyranosidase (BAD_1528), EC 3.2.1.88 - Bifidobacterium adolescentis ATCC 15703; GenBank BAF40309.1; UniProt A0A2Z6BDH8, A1A3M6
α-galactosidase (Aga), EC 3.2.1.22 - Bifidobacterium adolescentis DSM 20083; GenBank AAD30994.2; UniProt Q9XCX2
α-galactosidase (MelA), EC 3.2.1.22 - Bifidobacterium bifidum NCIMB 41171; GenBank ABD96085.1; UniProt Q1KTD9
α-galactosidase (Aga), EC 3.2.1.22 - Bifidobacterium breve 203; GenBank AAK96217.2; UniProt Q93CM6
α-galactosidase (Aga2), EC 3.2.1.22 - Bifidobacterium breve 203; GenBank ABB76662.1; UniProt Q2XQ11
melibiose α-1,6-galactosidase (RafA; Aga; Bbr_1869), EC 3.2.1.- - Bifidobacterium breve UCC2003; GenBank ABE96531.1
β-L-arabinopyranosidase (BcAbp36B; BBCT_0489), EC 3.2.1.88 - Bifidobacterium catenulatum DSM 16992 = JCM 1194 = LMG 11043; GenBank BAR01457.1; UniProt A0ABN5V262
α-galactosidase, EC 3.2.1.22 - Bifidobacterium longum BIRD47; GenBank AUY62733.1; UniProt A0A2L0P158
α-galactosidase I (Aga; BlAga1; BLGA_18750 ), EC 3.2.1.22 - URL Bifidobacterium longum subsp. longum JCM 7052; GenBank BBV24464.1
α-galactosidase (GalA; BlAga3; BLGA_00330), EC 3.2.1.22 - Bifidobacterium longum subsp. longum JCM 7052; GenBank BBV22622.1
α-galactosidase (AglL), EC 3.2.1.22 - Bifidobacterium longum VMKB44; GenBank AAG02023.1; UniProt Q9F9W6
α-galactosidase (CbAga36 ; Athe_0468), EC 3.2.1.22 - Caldicellulosiruptor bescii DSM 6725; GenBank ACM59600.1; UniProt B9MNS1
α-galactosidase (AgaA), EC 3.2.1.22 - Carnobacterium maltaromaticum; GenBank AAL27305.1; UniProt Q93DW8
α-N-acetylgalactosaminidase (AagA), EC 3.2.1.49 - Clostridium perfringens ATCC 10543; GenBank AAM55479.1; UniProt I1SB20, Q8XNK8
α-galactosidase (RafA; Dda3937_03029), EC 3.2.1.22 - Dickeya dadantii 3937; GenBank ADM97865.1; UniProt E0SII4
α-galactosidase (Dtur_1670), EC 3.2.1.22 - Dictyoglomus turgidum DSM 6724; GenBank ACK42942.1; UniProt B8E368
α-galactosidase (AgaB;AgaN;EfmE980_0219), EC 3.2.1.22 - Enterococcus faecium E980; GenBank EFF38777.1; UniProt D4QHE9
α-galactosidase (RafA), EC 3.2.1.22 - Escherichia coli str. K-12 substr. MG1655; GenBank AAA24497.1; UniProt P16551
α-galactosidase (FpGH36; FPR_17200), EC 3.2.1.22 - Faecalibacterium prausnitzii SL3/3; GenBank CBL01968.1; UniProt D4KAV5
α-galactosidase (GalA17), EC 3.2.1.22 - Flavobacterium sp. TN17; GenBank ADK91093.1; UniProt E5DWL9
α-galactosaminidase specific to de-N-acetylated α-galactosaminides (FpGalNase; A4U99_12085), EC 3.2.1.-, 3.2.1.- - Flavonifractor plautii YL31; GenBank ANU41754.1; UniProt A0A096B2Z8, A0A1C7FP14, A0AAX1KHI8, P0DTR5; PDB 8X1B, 9AWT, 9AY8, 9AYU
α-galactosidase (AgaB; AgaB1), EC 3.2.1.22 - Geobacillus stearothermophilus KVE39; GenBank AAG49421.1; UniProt Q934H7; PDB 4FNQ
α-galactosidase (AgaA; GsAgaA; Aga1), EC 3.2.1.22 - Geobacillus stearothermophilus KVE39; GenBank AAG49420.1; UniProt Q9ALJ4; PDB 4FNP, 4FNR, 4FNS, 4FNT, 4FNU
α-galactosidase (AgaN), EC 3.2.1.22 - Geobacillus stearothermophilus NUB3621; GenBank AAD23585.1; UniProt Q9X624
α-galactosidase (Agα-BC7050; BF29_3113), EC 3.2.1.22 - Heyndrickxia coagulans DSM 1 = ATCC 7050; GenBank AJH79801.1; UniProt A0A0B5WYY4
α-galactosidase (MelA), EC 3.2.1.22 - Lactiplantibacillus plantarum ATCC 8014; GenBank AAF02774.3; UniProt Q9L905
α-galactosidase (MelA), EC 3.2.1.22 - Lactiplantibacillus plantarum DSM 20205; GenBank CAI60220.1; UniProt Q5DU70
α-galactosidase (MelA; Aga; LBA1438), EC 3.2.1.22 - Lactobacillus acidophilus NCFM; GenBank AAO21867.1; UniProt G1UB44, Q7WWP9; PDB 2XN0, 2XN1, 2XN2
α-galactosidase (AglB ; B1745_08180), EC 3.2.1.22 - Lactobacillus amylolyticus L6; GenBank ARD07568.1; UniProt A0A1V0JFC0
α-galactosidase (AGA), EC 3.2.1.22 - Leuconostoc mesenteroides SY1; GenBank AAU94931.1; UniProt Q5XLI6
α-galactosidase (MelA), EC 3.2.1.22 - Limosilactobacillus fermentum CRL722; GenBank AAT37673.1; UniProt Q6IYF5
α-galactosidase (Aga1; AgaE1), EC 3.2.1.22 - Mediterraneibacter gnavus E1; GenBank ACL13770.1; UniProt B8X9S5
α-galactosidase / sucrose kinase (AgaSK; RgAgaSK; RUGNEv3_61222), EC 3.2.1.22 - Mediterraneibacter gnavus E1; GenBank CCA61959.1; UniProt G4T4R7; PDB 2YFN, 2YFO
α-galactosidase (Aga2; RUGNE_61258), EC 3.2.1.22 - Mediterraneibacter gnavus E1; GenBank CCG93504.1; UniProt K4Q6F3
α-galactoside (Agal2; Mrub_2812), EC 3.2.1.22 - Meiothermus ruber DSM 1279; GenBank ADD29559.1; UniProt D3PP14
α-galactosidase (AgaA; AgaAJB07), EC 3.2.1.22 - Mesorhizobium sp. JB07; GenBank AFE82290.1; UniProt A0A0M3KU33
α-galactosidase (Pjdr2_1293), EC 3.2.1.22 - Paenibacillus sp. JDR-2; GenBank ACS99969.1; UniProt C6CWA8
α-galactosidase (Pjdr2_1299), EC 3.2.1.22 - Paenibacillus sp. JDR-2; GenBank ACS99975.1; UniProt C6CWB4
α-galactosidase (Agap1), EC 3.2.1.22 - Paenibacillus sp. K1; GenBank ADN51985.1; UniProt E2F3U0
α-galactosidase (T26GAL), EC 3.2.1.22 - Parageobacillus thermoglucosidasius T26; GenBank USH59366.1
α-galactosidase (Agα-MJ11), EC 3.2.1.22 - Pedobacter nyackensis MJ11 CGMCC 2503; GenBank ACN78884.1; UniProt D2DFB2
α-galactosidase (AgaB), EC 3.2.1.22 - Priestia megaterium 3-7; GenBank AOT80667.1; UniProt A0A1D8GR53
α-galactosidase (α-PsGal), EC 3.2.1.22 - Pseudoalteromonas sp. KMM 701 (VKM B-2135 D); GenBank ABF72189.2; UniProt Q19AX0
α-galactosidase (Aga), EC 3.2.1.22 - Pseudolactococcus raffinolactis ATCC 43920; GenBank AAO26321.1; UniProt Q7X1P3
β-galactosidase 36A (RhGal36A; RHOM_11480) (Gal36A), EC 3.2.1.22 - Roseburia hominis A2-183; GenBank AEN97404.1; UniProt G2SXX8
α-galactosidase (RiGH36; RIL182_01092; ROSINTL182_05481;Agask_1), EC 3.2.1.22 - Roseburia intestinalis L1-82; GenBank VCV21221.1; UniProt C7G6G8
α-galactosidase (AgaA;AgaAJB13), EC 3.2.1.22 - Sphingomonas sp. JB13; GenBank AFE82291.1; UniProt M4GRS1
α-galactosidase (Aga), EC 3.2.1.22 - Streptococcus mutans INGBRITT; GenBank AAA26933.1; UniProt P27756
α-galactosidase (SP1898), EC 3.2.1.22 - Streptococcus pneumoniae TIGR4; GenBank AAK75969.1; UniProt A0A0H2URQ6, Q97NW1; PDB 6PHU, 6PHV, 6PHW, 6PHX, 6PHY, 6PI0
α-galactosidase (SCO0274;SCF85.02), EC 3.2.1.22 - Streptomyces coelicolor A3(2); GenBank CAB54159.1; UniProt Q9S2D9
α-galactosidase (AgaA; AgaAHJG4), EC 3.2.1.22 - Streptomyces sp. HJG4; GenBank AJG06892.1; UniProt A0A0M3LSQ7
α-galactosidase (Aga; Agα-S27), EC 3.2.1.22 - Streptomyces sp. S27 ACCC 41168; GenBank ACN78885.1; UniProt D2DFB3
α-galactosidase (Aga36A) (Aga36A), EC 3.2.1.22 - Thermoclostridium stercorarium F-9; GenBank BAC56887.1; UniProt Q84IQ0
α-galactosidase (GalA;TmGalA;TmGal36A;Tm1192) (Gal36), EC 3.2.1.22 - Thermotoga maritima MSB8; GenBank CAH68692.1; UniProt G4FEF4, O33835; PDB 1ZY9, 5M0X, 5M12, 5M16, 5M1I, 6GTA, 6GVD, 6GWF, 6GWG, 6GX8
α-galactosidase (AglA), EC 3.2.1.22 - Thermotoga neapolitana 5068; GenBank AAC38607.1; UniProt Q9R7H1
α-galactosidase (AgaT), EC 3.2.1.22 - Thermus brockianus ITI360; GenBank AAD33668.1; UniProt Q9X6C7
α-galactosidase (AglA), EC 3.2.1.22 - Thermus sp. T2; GenBank BAA76597.1; UniProt Q9WXC1
α-galactosidase (AgaT; TtGalA; TTP0072), EC 3.2.1.22 - Thermus thermophilus HB27; GenBank AAS82402.1; UniProt Q746I3
α-galactosidase (TtGalA; TTHB115), EC 3.2.1.22 - Thermus thermophilus HB8; GenBank BAD71911.1; UniProt Q53W51; PDB 6LCJ, 6LCK, 6LCL
α-galactosidase (AgaT), EC 3.2.1.22 - Thermus thermophilus TH125; GenBank AAD32628.1; UniProt Q9X6D2
α-galactosidase (r_01-21), EC 3.2.1.22 - uncultured bacterium r_01; GenBank AFN57654.1; UniProt I6YTC1
α-N-acetylgalactosaminidase (CspGH36) (fragment), EC 3.2.1.49 - uncultured Collinsella sp.; GenBank QCC62414.1; UniProt A0A4D6ICG2
α-galactosidase (Agal1), EC 3.2.1.22 - uncultured Dictyoglomus sp.; GenBank SCA78654.1; UniProt A0A1U7PGH3
α-galactosidase (Vvad_PD3874), EC 3.2.1.22 - Victivallis vadensis ATCC BAA-548; GenBank ZP_06242255.1
α-galactosidase (AgaY;Agα-Y;GalA;YP1469), EC 3.2.1.22 - Yersinia pestis biovar Microtus str. 91001; GenBank AAS61708.1; UniProt A0A0H2W4K9, C9W8B5
raffinose exo-α-1,6-galactosidase (AtAkαGal3; At5g20250; DIN10), EC 3.2.1.-, 2.4.1.67 - Arabidopsis thaliana; GenBank NP_851044.2; UniProt F4K470, Q8RX87; PDB 7EXF, 7EXG, 7EXH, 7EXJ, 7EXQ, 7EXR
stachyose synthase / α-galactosidase (AtRS4; AtStaS; At4g01970), EC 3.2.1.-, 2.4.1.67 - Arabidopsis thaliana; GenBank AAD22659.1; UniProt A0A1P8B654, A0A654FL60, Q9SYJ4
alkaline raffinose exo-α-1,6-galactosidase (Sip2;AtSip2;At3g57520), EC 3.2.1.- - Arabidopsis thaliana; GenBank CAB66109.1; UniProt F4J3E6, Q94A08, Q9SCM1
α-galactosidase (AglC;AN8138.2), EC 3.2.1.22 - Aspergillus nidulans FGSC A4; GenBank EAA58775.1; UniProt C8V6Q1, Q5AU92
α-galactosidase (AN9035.2), EC 3.2.1.22 - Aspergillus nidulans FGSC A4; GenBank EAA64367.1; UniProt Q5ARP5
α-galactosidase C / I (AglC), EC 3.2.1.22 - Aspergillus niger CBS 120.49 / N400; GenBank CAB63901.1; UniProt Q9UUZ4
alkaline α-galactosidase I (Aga1; CmAGA1), EC 3.2.1.- - Cucumis melo; GenBank AAM75139.1; UniProt Q84NI7
alkaline α-galactosidase II (Aga2; CmAGA2), EC 3.2.1.22 - Cucumis melo; GenBank AAM75140.1; UniProt Q84NI6
alkaline α-galactosidase 3 (Aga3; CsAGA3), EC 3.2.1.22 - Cucumis sativus; GenBank AFA34435.1; UniProt H6WX41
alkaline α-galactosidase I (Aga1; CsAGA1), EC 3.2.1.22 - Cucumis sativus; GenBank AAZ81424.2; UniProt Q3Y5A3
alkaline α-galactosidase (Aga2; CsAGA2), EC 3.2.1.22 - Cucumis sativus; GenBank ABD52008.1; UniProt Q27J84
raffinose synthase (Rfs;CsRS), EC 2.4.1.82 - Cucumis sativus; GenBank AAD02832.1; UniProt B5G4T9, Q9ZT62
α-galactosidase (Agα-F75), EC 3.2.1.22 - Fusarium sp. 2 F75 / CGMCC 2499; GenBank ACQ72829.1; UniProt C6FJG8
raffinose synthase (Rfs), EC 2.4.1.82 - Lathyrus oleraceus; GenBank CAD20127.2; UniProt Q8VWN6
alkaline α-galactosidase (AGa1), EC 3.2.1.- - Lathyrus oleraceus; GenBank ABR19752.1
stachyose synthase (Sts1), EC 2.4.1.67 - Lathyrus oleraceus; GenBank CAC38094.1; UniProt Q93XK2
α-galactosidase, EC 3.2.1.22 - Lichtheimia corymbifera IFO 8084; GenBank AAF68953.1; UniProt Q308N3, Q9P8N4
raffinose synthase (P0583G08.2;OJ1276_B06.31;OJ1276_B06.38; Os01g0170000), EC 2.4.1.82 - Oryza sativa Japonica Group; GenBank BAB64768.1; UniProt A0A0P0UYK7, Q5VQG4
alkaline α-galactosidase (OsAkaGal;Osh69;Os08g0495800), EC 3.2.1.22 - Oryza sativa Japonica Group; GenBank BAD10122.1; UniProt A0A0N7KQ28, A0A5S6RCY5, B9G1L1, Q6Z5C3, Q8W2G5
α-galactosidase (Agl1), EC 3.2.1.22 - Penicillium janczewskii zalesk; GenBank ACN38386.1; UniProt C0L3L3
α-galactosidase (Agl1), EC 3.2.1.22 - Penicillium sp. F63 / CGMCC1669; GenBank ABC70181.1; UniProt A4Z4V0
α-galactosidase (RmGal36), EC 3.2.1.22 - Rhizomucor miehei CAU432; GenBank AEB22139.1; UniProt H8Y263
α-galactosidase (GalB; RmGalB), EC 3.2.1.22 - Rhizomucor miehei CAU432; GenBank AGC24357.1; UniProt V9M2L3
α-galactosidase (Agα-F78), EC 3.2.1.22 - Rhizopus sp. ACCC 30795 / F78; GenBank ACM48349.1; UniProt C7SEV1
α-galactosidase 2 / II (Agl2; AGLII), EC 3.2.1.- - Trichoderma reesei RUTC-30; GenBank CAA93245.1; UniProt Q92457
stachyose synthase, EC 2.4.1.67 - Vigna angularis; GenBank CAB64363.1; UniProt Q9SBZ0